Protein biosynthesis > ribosome biogenesis > small ribosomal subunit (SSU) > SSU processome > pre-40S ribosomal subunit nuclear export > export factor (Dim2)
Spirodela polyrhiza, MapMan bin assignment (MapMan store resource 545)

Identifier: 17.1.3.2.2.2
Parent bin: Protein biosynthesis > ribosome biogenesis > small ribosomal subunit (SSU) > SSU processome > pre-40S ribosomal subunit nuclear export

Genes assigned to this bin (1):
- spipo3g0024800
